Organism: Phyllobacterium sophorae. Proteins placed by automatic annotation (unreviewed entries).

Sub-pathway: UDP from UMP (UMPK route)
Step 1 of 1: UMP kinase (EC 2.7.4.22). Genes: pyrH (CU103_16700, A0A2P7B9Q1)
  UMP + ATP = UDP + ADP [RHEA:24400]

Sub-pathway: CTP from UDP
Step 2 of 2: CTP synthase (glutamine hydrolyzing) (EC 6.3.4.2). Genes: pyrG (CU103_16820, A0A2P7B9R6)
  UTP + L-glutamine + ATP + H2O = CTP + L-glutamate + ADP + phosphate + 2 H(+) [RHEA:26426]
  UTP + NH4(+) + ATP = CTP + ADP + phosphate + 2 H(+) [RHEA:16597]
  L-glutamine + H2O = L-glutamate + NH4(+) [RHEA:15889]

Pathway: CTP biosynthesis via de novo pathway (pyrimidine metabolism) in Phyllobacterium sophorae.
